DCAR_018041 targets
Daucus carota, PlantRegMap

Method: promoter scan with the factor's binding motif, no further support

Genes with the motif in their promoter (316):
DCAR_015908 DCAR_027131 DCAR_029131 DCAR_012487 DCAR_017515 DCAR_017614 DCAR_011791 DCAR_003931 DCAR_002984 DCAR_003666 DCAR_013413 DCAR_009916 DCAR_027100 DCAR_029809 DCAR_006949 DCAR_032354 DCAR_030218 DCAR_003014 DCAR_009068 DCAR_018929 DCAR_032352 DCAR_020082 DCAR_024451 DCAR_026275 DCAR_029513
DCAR_024399 DCAR_031080 DCAR_003521 DCAR_015121 DCAR_021598 DCAR_012695 DCAR_022015 DCAR_022987 DCAR_004610 DCAR_010014 DCAR_023601 DCAR_008496 DCAR_026760 DCAR_004149 DCAR_015711 DCAR_027712 DCAR_012231 DCAR_017007 DCAR_024322 DCAR_030548 DCAR_000977 DCAR_015708 DCAR_024540 DCAR_017945 DCAR_009618
DCAR_028021 DCAR_025294 DCAR_030954 DCAR_004092 DCAR_018009 DCAR_003672 DCAR_005075 DCAR_030313 DCAR_005603 DCAR_019305 DCAR_018949 DCAR_018832 DCAR_008173 DCAR_006830 DCAR_006753 DCAR_004183 DCAR_029471 DCAR_023296 DCAR_002607 DCAR_025547 DCAR_016894 DCAR_022440 DCAR_027605 DCAR_014240 DCAR_015587
DCAR_014719 DCAR_007383 DCAR_029625 DCAR_023171 DCAR_003392 DCAR_016299 DCAR_012319 DCAR_008066 DCAR_013620 DCAR_029737 DCAR_007293 DCAR_023613 DCAR_009232 DCAR_024909 DCAR_031184 DCAR_031829 DCAR_026853 DCAR_010771 DCAR_023688 DCAR_028751 DCAR_022474 DCAR_032491 DCAR_025587 DCAR_030880 DCAR_020455
DCAR_028696 DCAR_022054 DCAR_000337 DCAR_018948 DCAR_010825 DCAR_018721 DCAR_029285 DCAR_031741 DCAR_002144 DCAR_008072 DCAR_009281 DCAR_008966 DCAR_030882 DCAR_027486 DCAR_015013 DCAR_002782 DCAR_018380 DCAR_002924 DCAR_009134 DCAR_012862 DCAR_032513 DCAR_011594 DCAR_030842 DCAR_006735 DCAR_009654
DCAR_032515 DCAR_005549 DCAR_022369 DCAR_011345 DCAR_019558 DCAR_013414 DCAR_023353 DCAR_008952 DCAR_030064 DCAR_002904 DCAR_023217 DCAR_031072 DCAR_031739 DCAR_008947 DCAR_002098 DCAR_016070 DCAR_023630 DCAR_032338 DCAR_012498 DCAR_017779 DCAR_025641 DCAR_023160 DCAR_004222 DCAR_015213 DCAR_019460
DCAR_028345 DCAR_005405 DCAR_022539 DCAR_028675 DCAR_024759 DCAR_023241 DCAR_023856 DCAR_020185 DCAR_029684 DCAR_012751 DCAR_015415 DCAR_021529 DCAR_008118 DCAR_026122 DCAR_006891 DCAR_027110 DCAR_019675 DCAR_004778 DCAR_003484 DCAR_004700 DCAR_030941 DCAR_018706 DCAR_003015 DCAR_018407 DCAR_002329
DCAR_028466 DCAR_021207 DCAR_013081 DCAR_012632 DCAR_029917 DCAR_014230 DCAR_025398 DCAR_001796 DCAR_024036 DCAR_025632 DCAR_025259 DCAR_015016 DCAR_018501 DCAR_019910 DCAR_013699 DCAR_016726 DCAR_001218 DCAR_008786 DCAR_018907 DCAR_007485 DCAR_018079 DCAR_028700 DCAR_009479 DCAR_020354 DCAR_019483
DCAR_029149 DCAR_000573 DCAR_016119 DCAR_030200 DCAR_018760 DCAR_031802 DCAR_008073 DCAR_015074 DCAR_032542 DCAR_009171 DCAR_028409 DCAR_005748 DCAR_019711 DCAR_018269 DCAR_018311 DCAR_014682 DCAR_025906 DCAR_028918 DCAR_027825 DCAR_027573 DCAR_010154 DCAR_032514 DCAR_022461 DCAR_031508 DCAR_014397
DCAR_014893 DCAR_008251 DCAR_005519 DCAR_030862 DCAR_011859 DCAR_024037 DCAR_031907 DCAR_027591 DCAR_009636 DCAR_023125 DCAR_029268 DCAR_005259 DCAR_016076 DCAR_005029 DCAR_029758 DCAR_026252 DCAR_025227 DCAR_007782 DCAR_019808 DCAR_031379 DCAR_005158 DCAR_005195 DCAR_027314 DCAR_002409 DCAR_004210
DCAR_008460 DCAR_014556 DCAR_005713 DCAR_015813 DCAR_011795 DCAR_021051 DCAR_003145 DCAR_029837 DCAR_013007 DCAR_002348 DCAR_028965 DCAR_029164 DCAR_000702 DCAR_007939 DCAR_021734 DCAR_014971 DCAR_023631 DCAR_015659 DCAR_002119 DCAR_009356 DCAR_016217 DCAR_030303 DCAR_029938 DCAR_004720 DCAR_028495
DCAR_023004 DCAR_023080 DCAR_002007 DCAR_002299 DCAR_030981 DCAR_019570 DCAR_017814 DCAR_018988 DCAR_009412 DCAR_026809 DCAR_003128 DCAR_016701 DCAR_020142 DCAR_011816 DCAR_005953 DCAR_001471 DCAR_022943 DCAR_024880 DCAR_003262 DCAR_028581 DCAR_023653 DCAR_000683 DCAR_017484 DCAR_012621 DCAR_022124
DCAR_024258 DCAR_009254 DCAR_018835 DCAR_017732 DCAR_013540 DCAR_015362 DCAR_023953 DCAR_021745 DCAR_009209 DCAR_010137 DCAR_024415 DCAR_006206 DCAR_017439 DCAR_012815 DCAR_028753 DCAR_009837
